Path2Models BMID000000141085: Reactions with no subsystem
Organism: Emericella nidulans (strain FGSC A4 / ATCC 38163 / CBS 112.46 / NRRL 194 / M139)
24 reactions and 38 genes.

1. O3-acetyl-L-serine:thiosulfate 2-amino-2-carboxyethyltransferase (reducing, L-cysteine-forming) (MNXR15807_i), EC 2.5.1.47, 2.5.1.49, 4.2.99.8
   H(+) + thioredoxin + trioxidosulfanidosulfate(1-) + O-acetyl-L-serine zwitterion <=> thioredoxin disulfide + acetate + L-cysteine zwitterion + HSO(3)(-)  (intracellular)
   Genes: AN1513_2 or AN8057_2 or AN8277_2

2. citrate oxaloacetate-lyase (forming acetate from the pro-S carboxymethyl group of citrate) (MNXR1171_i), EC 4.1.3.6
   citrate <=> acetate + oxaloacetate  (intracellular)
   Genes: AN2435_2 or AN2436_2 or AN6650_2 or AN7593_2 or AN8275_2

3. R02508 (MNXR15065_i), EC 2.5.1.48
   H(+) + succinate(2-) + cystathionine <=> L-cysteine zwitterion + O-succinyl-L-homoserinate(1-)  (intracellular)
   Genes: AN3456_2

4. R03157 (MNXR15262_i), EC 3.1.2.4, 6.2.1.-
   CoA + ATP + 3-hydroxypropanoate <=> 3-hydroxypropanoyl-CoA(4-) + ADP + phosphate  (intracellular)
   Genes: AN6844_2

5. methanol:hydrogen-peroxide oxidoreductase (MNXR4427_i), EC 1.11.1.21, 1.11.1.6, 1.11.1.7
   2 H2O + formaldehyde <=> methanol + hydrogen peroxide  (intracellular)
   Genes: AN5918_2 or AN8553_2 or AN8637_2 or AN9339_2 or AN7388_2

6. Cystathionine L-homocysteine-lyase (deaminating) (MNXR14767_i), EC 4.4.1.8
   H2O + cystathionine <=> homocysteine zwitterion + NH4(+) + pyruvate  (intracellular)
   Genes: AN7051_2

7. 2-Acetolactate pyruvate-lyase (carboxylating) (MNXR56370_i), EC 2.2.1.6
   pyruvate + 2-Hydroxyethyl-ThPP <=> H(+) + 2-acetyllactate + Thiamine diphosphate  (intracellular)
   Genes: AN4430_2 or AN4956_2

8. pyruvate:NAD+ 2-oxidoreductase (CoA-acetylating) (MNXR4132_i), EC 1.2.1.-, 1.2.1.51, 1.2.4.1, 1.8.1.4, 2.3.1.12
   CoA + pyruvate + NAD(+) <=> NADH(2-) + CO(2) + acetyl-CoA(4-)  (intracellular)
   Genes: AN5162_2 or AN6708_2 or AN9403_2

9. Acetyl-CoA:carbon-dioxide ligase (ADP-forming) (MNXR48676_i), EC 6.4.1.2
   acetyl-CoA(4-) + Carboxybiotin-carboxyl-carrier protein <=> malonyl-CoA(5-) + Holo-[carboxylase]  (intracellular)
   Genes: AN6126_2

10. biotin-carboxyl-carrier-protein:carbon-dioxide ligase (ADP-forming) (MNXR48675_i), EC 6.3.4.14
   ATP + bicarbonate + Holo-[carboxylase] <=> Carboxybiotin-carboxyl-carrier protein + ADP + phosphate  (intracellular)
   Genes: AN6126_2

11. 3-methyl-2-oxobutanoate:[dihydrolipoyllysine-residue (2-methylpropanoyl)transferase] lipoyllysine 2-oxidoreductase (decarboxylating, acceptor-2-methylpropanoylating) (MNXR48459_i), EC 1.2.4.4
   H(+) + 3-methyl-2-oxobutanoate + Enzyme N6-(lipoyl)lysine <=> CO(2) + [Dihydrolipoyllysine-residue (2-methylpropanoyl)transferase] S-(2-methylpropanoyl)dihydrolipoyllysine  (intracellular)
   Genes: AN1726_2 or AN8559_2

12. (S)-3-Methyl-2-oxopentanoate:[dihydrolipoyllysine-residue (2-methylpropanoyl)transferase] lipoyllysine 2-oxidoreductase (decarboxylating, acceptor-2-methylpropanoylating) (MNXR48658_i), EC 1.2.4.4
   H(+) + (S)-3-methyl-2-oxovalerate + Enzyme N6-(lipoyl)lysine <=> CO(2) + [Dihydrolipoyllysine-residue (2-methylpropanoyl)transferase] S-(2-methylbutanoyl)dihydrolipoyllysine  (intracellular)
   Genes: AN1726_2 or AN8559_2

13. 4-methyl-2-oxopentanoate:[dihydrolipoyllysine-residue (2-methylpropanoyl)transferase] lipoyllysine 2-oxidoreductase (decarboxylating, acceptor-2-methylpropanoylating) (MNXR48460_i), EC 1.2.4.4
   H(+) + 4-methyl-2-oxopentanoate + Enzyme N6-(lipoyl)lysine <=> CO(2) + [Dihydrolipoyllysine-residue (2-methylpropanoyl)transferase] S-(3-methylbutanoyl)dihydrolipoyllysine  (intracellular)
   Genes: AN1726_2 or AN8559_2

14. 2-Oxoglutarate dehydrogenase complex (MNXR595_i), EC 1.2.1.52, 1.2.4.2, 1.8.1.4, 2.3.1.61
   CoA + 2-oxoglutarate + NAD(+) <=> NADH(2-) + CO(2) + succinyl-CoA(5-)  (intracellular)
   Genes: AN3466_2 or AN5571_2

15. 2-oxoglutarate:[dihydrolipoyllysine-residue succinyltransferase]-lipoyllysine 2-oxidoreductase (decarboxylating, acceptor-succinylating) (MNXR48458_i), EC 1.2.4.2
   2 H(+) + 2-oxoglutarate + Enzyme N6-(lipoyl)lysine <=> CO(2) + [Dihydrolipoyllysine-residue succinyltransferase] S-succinyldihydrolipoyllysine  (intracellular)
   Genes: AN3466_2 or AN5571_2

16. (1R,2S)-1-hydroxybutane-1,2,4-tricarboxylate:NAD+ oxidoreductase (decarboxylating) (MNXR55811_i), EC 1.1.1.87
   H(+) + oxalo-glutarate <=> CO(2) + 2-oxoadipate(2-)  (intracellular)
   Genes: AN5206_2

17. RXN-13158.c (MNXR5662_i), EC 1.1.1.85
   NAD(+) + (2R,3S)-3-isopropylmalate(2-) <=> NADH(2-) + CO(2) + 4-methyl-2-oxopentanoate  (intracellular)
   Genes: AN0912_2

18. 2-Propyn-1-al:NAD+ oxidoreductase (MNXR15207_i), EC 1.2.1.3
   H2O + prop-2-ynal + NAD(+) <=> 2 H(+) + NADH(2-) + propynoate  (intracellular)
   Genes: AN0554_2

19. (1R,2S)-1-hydroxybutane-1,2,4-tricarboxylate:NAD+ oxidoreductase (decarboxylating) (MNXR55626_i), EC 1.1.1.155, 1.1.1.87
   H(+) + NADH(2-) + oxalo-glutarate <=> NAD(+) + (1R,2S)-homoisocitrate  (intracellular)
   Genes: AN5206_2

20. citrate hydroxymutase (MNXR30608_i), EC 4.2.1.3
   isocitrate(3-) <=> citrate  (intracellular)
   Genes: AN3894_2 or AN5300_2 or AN5525_2

21. squalene synthase (MNXR55919_i), EC 2.5.1.21
   H(+) + 2 Farnesyl diphosphate + NADPH <=> 2 diphosphate(3-) + squalene + NADP(+)  (intracellular)
   Genes: AN3376_2

22. succinate:acceptor oxidoreductase (MNXR56677_i), EC 1.3.99.1
   AH2 + fumarate(2-) <=> succinate(2-) + an oxidized electron acceptor  (intracellular)
   Genes: AN0896_2 or AN2332_2 or AN2916_2 or AN8793_2

23. 3-isopropylmalate dehydratase (MNXR6217_i), EC 4.2.1.33
   (2S)-2-isopropylmalate(2-) <=> (2R,3S)-3-isopropylmalate(2-)  (intracellular)
   Genes: AN5886_2

24. BIOMASS_REACTION
   glycine + L-tyrosine zwitterion + L-aspartate(1-) + L-lysinium(1+) + L-threonine zwitterion + L-isoleucine zwitterion + L-leucine zwitterion + L-valine zwitterion + L-argininium(1+) + L-asparagine zwitterion + glutamate(1-) + L-glutamine zwitterion + L-proline + L-histidine zwitterion + L-alanine zwitterion + L-serine + L-cysteine zwitterion + L-methionine zwitterion + L-phenylalanine + L-tryptophan zwitterion + AMP + GMP(3-) + CMP + UMP(2-) + dAMP + dGMP(2-) + dCMP(2-) + dTMP + glycogen + ATP => ADP + phosphate + biomass  (biomass)

Genes: AN6126_2, AN1513_2, AN8057_2, AN8277_2, AN6844_2, AN0554_2, AN4430_2, AN4956_2, AN5918_2, AN8553_2, AN8637_2, AN9339_2, AN7388_2, AN3456_2, AN7051_2, AN1726_2, AN8559_2, AN3894_2, AN5300_2, AN5525_2, AN3376_2, AN5162_2, AN6708_2, AN9403_2, AN3466_2, AN5571_2, AN0896_2, AN2332_2, AN2916_2, AN8793_2, AN2435_2, AN2436_2, AN6650_2, AN7593_2, AN8275_2, AN5206_2, AN0912_2, AN5886_2